Glycolysis / Gluconeogenesis - Aequorivita sublithincola
KEGG pathway asl00010
Organism: Aequorivita sublithincola (Prokaryotes > Bacteria > Bacteroidota > Aequorivita)
Genes are placed on KEGG's reference pathway by orthology. The organism may not use every step.
Class: Metabolism > Carbohydrate metabolism

Gluconeogenesis, oxaloacetate => fructose-6P (module M00003, complete in this genome)
1) Oxaloacetate => Phosphoenolpyruvate. ATP + Oxaloacetate <=> ADP + Phosphoenolpyruvate + CO2 (R00341, EC 4.1.1.49). Catalysed by phosphoenolpyruvate carboxykinase (ATP): Aeqsu_1425.
2) Phosphoenolpyruvate <=> 2-Phospho-D-glycerate. 2-Phospho-D-glycerate <=> Phosphoenolpyruvate + H2O (R00658, EC 4.2.1.11). Catalysed by enolase 1/2/3: Aeqsu_1936.
3) 2-Phospho-D-glycerate <=> 3-Phospho-D-glycerate (R01518, EC 5.4.2.12). Catalysed by 2,3-bisphosphoglycerate-independent phosphoglycerate mutase: Aeqsu_0490.
4) 3-Phospho-D-glycerate <=> 3-Phospho-D-glyceroyl phosphate. ATP + 3-Phospho-D-glycerate <=> ADP + 3-Phospho-D-glyceroyl phosphate (R01512, EC 2.7.2.3). Catalysed by phosphoglycerate kinase: Aeqsu_1219.
5) 3-Phospho-D-glyceroyl phosphate <=> D-Glyceraldehyde 3-phosphate. D-Glyceraldehyde 3-phosphate + Orthophosphate + NAD+ <=> 3-Phospho-D-glyceroyl phosphate + NADH + H+ (R01061, EC 1.2.1.12). Catalysed by glyceraldehyde 3-phosphate dehydrogenase (phosphorylating): Aeqsu_0458, Aeqsu_2368, Aeqsu_2542.
6) D-Glyceraldehyde 3-phosphate <=> Glycerone phosphate (R01015, EC 5.3.1.1). Catalysed by triosephosphate isomerase (TIM): Aeqsu_0420.
7) Glycerone phosphate + D-Glyceraldehyde 3-phosphate <=> D-Fructose 1,6-bisphosphate. D-Fructose 1,6-bisphosphate <=> Glycerone phosphate + D-Glyceraldehyde 3-phosphate (R01068, EC 4.1.2.13). Catalysed by fructose-bisphosphate aldolase, class II: Aeqsu_0528.
8) D-Fructose 1,6-bisphosphate => D-Fructose 6-phosphate. D-Fructose 1,6-bisphosphate + H2O <=> D-Fructose 6-phosphate + Orthophosphate (R00762, EC 3.1.3.11). Catalysed by fructose-1,6-bisphosphatase I: Aeqsu_1159.

Pyruvate oxidation, pyruvate => acetyl-CoA (module M00307, complete in this genome)
1) Pyruvate + Thiamin diphosphate => 2-(alpha-Hydroxyethyl)thiamine diphosphate. Pyruvate + Thiamin diphosphate <=> 2-(alpha-Hydroxyethyl)thiamine diphosphate + CO2 (R00014, EC 1.2.4.1). Catalysed by pyruvate dehydrogenase E1 component subunit alpha: Aeqsu_1723; pyruvate dehydrogenase E1 component subunit beta: Aeqsu_0706.
2) 2-(alpha-Hydroxyethyl)thiamine diphosphate + Enzyme N6-(lipoyl)lysine <=> [Dihydrolipoyllysine-residue acetyltransferase] S-acetyldihydrolipoyllysine + Thiamin diphosphate (R03270, EC 1.2.4.1). Catalysed by pyruvate dehydrogenase E1 component subunit alpha: Aeqsu_1723; pyruvate dehydrogenase E1 component subunit beta: Aeqsu_0706.
3) [Dihydrolipoyllysine-residue acetyltransferase] S-acetyldihydrolipoyllysine <=> Acetyl-CoA + Enzyme N6-(dihydrolipoyl)lysine. Acetyl-CoA + Enzyme N6-(dihydrolipoyl)lysine <=> CoA + [Dihydrolipoyllysine-residue acetyltransferase] S-acetyldihydrolipoyllysine (R02569, EC 2.3.1.12). Catalysed by pyruvate dehydrogenase E2 component (dihydrolipoyllysine-residue acetyltransferase): Aeqsu_1724.
  Alternative to steps 1-3: Pyruvate => Acetyl-CoA. Pyruvate + CoA + NAD+ <=> Acetyl-CoA + CO2 + NADH + H+ (R00209, EC 1.2.1.104). Catalysed by pyruvate dehydrogenase E1 component subunit alpha: Aeqsu_1723; pyruvate dehydrogenase E1 component subunit beta: Aeqsu_0706; dihydrolipoyl dehydrogenase: Aeqsu_2621, Aeqsu_3053; pyruvate dehydrogenase E2 component (dihydrolipoyllysine-residue acetyltransferase): Aeqsu_1724.
4) Enzyme N6-(dihydrolipoyl)lysine <=> Enzyme N6-(lipoyl)lysine. Enzyme N6-(dihydrolipoyl)lysine + NAD+ <=> Enzyme N6-(lipoyl)lysine + NADH + H+ (R07618, EC 1.8.1.4). Catalysed by dihydrolipoyl dehydrogenase: Aeqsu_2621, Aeqsu_3053.

Glycolysis (Embden-Meyerhof pathway), glucose => pyruvate (module M00001, partly present)
1) alpha-D-Glucose => alpha-D-Glucose 6-phosphate. Reaction R01786 or R02189 or R09085. No gene is listed for this step.
2) alpha-D-Glucose 6-phosphate <=> D-Fructose 6-phosphate (R13199, EC 5.3.1.9). Catalysed by glucose-6-phosphate isomerase: Aeqsu_2544.
3) D-Fructose 6-phosphate => D-Fructose 1,6-bisphosphate. ATP + D-Fructose 6-phosphate <=> ADP + D-Fructose 1,6-bisphosphate (R00756, EC 2.7.1.11). Catalysed by 6-phosphofructokinase 1: Aeqsu_2541.
4) D-Fructose 1,6-bisphosphate <=> Glycerone phosphate + D-Glyceraldehyde 3-phosphate. Reaction R01068 (Aeqsu_0528), as in step 7 of module M00003.
5) Glycerone phosphate <=> D-Glyceraldehyde 3-phosphate. Reaction R01015 (Aeqsu_0420), as in step 6 of module M00003.
6) D-Glyceraldehyde 3-phosphate <=> 3-Phospho-D-glyceroyl phosphate. Reaction R01061 (Aeqsu_0458, Aeqsu_2368, Aeqsu_2542), as in step 5 of module M00003.
7) 3-Phospho-D-glyceroyl phosphate <=> 3-Phospho-D-glycerate. Reaction R01512 (Aeqsu_1219), as in step 4 of module M00003.
8) 3-Phospho-D-glycerate <=> 2-Phospho-D-glycerate. Reaction R01518 (Aeqsu_0490), as in step 3 of module M00003.
9) 2-Phospho-D-glycerate <=> Phosphoenolpyruvate. Reaction R00658 (Aeqsu_1936), as in step 2 of module M00003.
10) Phosphoenolpyruvate => Pyruvate. ATP + Pyruvate <=> ADP + Phosphoenolpyruvate (R00200, EC 2.7.1.40). Catalysed by pyruvate kinase: Aeqsu_1081.

Further reactions
  alpha-D-Glucose 6-phosphate <=> beta-D-Glucose 6-phosphate (R02739, EC 5.3.1.9). Catalysed by glucose-6-phosphate isomerase: Aeqsu_2544.
  alpha-D-Glucose 6-phosphate <=> beta-D-Fructose 6-phosphate (R02740, EC 5.3.1.9). Catalysed by glucose-6-phosphate isomerase: Aeqsu_2544.
  Acetate => Acetyl-CoA. ATP + Acetate + CoA <=> AMP + Diphosphate + Acetyl-CoA (R00235, EC 6.2.1.1). Catalysed by acetyl-CoA synthetase: Aeqsu_3201.
  Acetaldehyde <=> Acetate. Acetaldehyde + NAD+ + H2O <=> Acetate + NADH + H+ (R00710, EC 1.2.1.3). Catalysed by aldehyde dehydrogenase (NAD+): Aeqsu_0230.
  Ethanol <=> Acetaldehyde. Ethanol + NADP+ <=> Acetaldehyde + NADPH + H+ (R00746, EC 1.1.1.2). Catalysed by alcohol dehydrogenase (NADP+): Aeqsu_2612.
  D-Glucose 1-phosphate <=> alpha-D-Glucose 6-phosphate (R00959, EC 5.4.2.2). Catalysed by phosphoglucomutase: Aeqsu_2435.

Modules complete in this genome
  Glycolysis, core module involving three-carbon compounds (M00002)
  Gluconeogenesis, oxaloacetate => fructose-6P (M00003)
  Pyruvate oxidation, pyruvate => acetyl-CoA (M00307)
